Organism: Cutibacterium acnes KPA171202, genome GCF_000008345.1 (Actinomycetota); 5 of 8 orthologous groups of one pathway present.

- PlsC, 1-acyl-sn-glycerol-3-phosphate acyltransferase (COG0204; EC 2.3.1.51): PPA_RS03710 (WP_002530950.1, 251 aa), PPA_RS06865 (WP_002520170.1, 240 aa), PPA_RS11320 (WP_002516470.1, 283 aa)
- CdsA, CDP-diglyceride synthetase (COG0575; EC 2.7.7.41): PPA_RS07660 (WP_002516978.1, 287 aa)
- Cls, Phosphatidylserine/phosphatidylglycerophosphate/cardiolipin synthase (COG1502; EC 2.7.8.8): PPA_RS08890 (WP_032499773.1, 420 aa)
- PgsA, Phosphatidylglycerophosphate synthase (COG0558; EC 2.7.8.5): PPA_RS05075 (WP_002517845.1, 204 aa), PPA_RS05445 (WP_002513638.1, 207 aa), PPA_RS05450 (WP_002518986.1, 219 aa)
- PgpB, Membrane-associated phospholipid phosphatase (COG0671; EC 3.1.3.27): PPA_RS09975 (WP_002530665.1, 491 aa)
Not found in this genome: PlsB (COG2937), Psd (COG0688), PgpA (COG1267)

Pathway or system: Phospholipid biosynthesis.
